L-tryptophan biosynthesis in Geodermatophilus sabuli

Class: Amino-acid biosynthesis. Proteins placed by automatic annotation (unreviewed entries).

Sub-pathway: L-tryptophan from chorismate
Step 1 of 5: anthranilate synthase (EC 4.1.3.27). Genes: trpE (SAMN06893097_101927, A0A285EA80), trpE (GCU56_11685, A0A7K3W1J9)
  chorismate + L-glutamine = anthranilate + pyruvate + L-glutamate + H(+) [RHEA:21732]
Step 2 of 5: anthranilate phosphoribosyltransferase (EC 2.4.2.18). Genes: trpD (SAMN06893097_101777, A0A285EA57), trpD (GCU56_21080, A0A7K3W833)
  N-(5-phospho-beta-D-ribosyl)anthranilate + diphosphate = 5-phospho-alpha-D-ribose 1-diphosphate + anthranilate [RHEA:11768]
Step 4 of 5: indole-3-glycerol-phosphate synthase (EC 4.1.1.48). Genes: trpC (SAMN06893097_101929, A0A285EAM1), trpC (GCU56_11675, A0A7K3W1N0)
  1-(2-carboxyphenylamino)-1-deoxy-D-ribulose 5-phosphate + H(+) = (1S,2R)-1-C-(indol-3-yl)glycerol 3-phosphate + CO2 + H2O [RHEA:23476]
Step 5 of 5: tryptophan synthase (EC 4.2.1.20). Genes: trpA (SAMN06893097_101931, A0A285E7L7), trpB (SAMN06893097_101930, A0A285E7Y8), trpA (GCU56_11665, A0A7K3W0Y2), trpB (GCU56_11670, A0A7K3W3M2), trpB (GCU56_19250, A0A7K3W541)
  (1S,2R)-1-C-(indol-3-yl)glycerol 3-phosphate + L-serine = D-glyceraldehyde 3-phosphate + L-tryptophan + H2O [RHEA:10532]
